Chloroalkane and chloroalkene degradation - Arachidicoccus ginsenosidimutans
KEGG pathway arb00625
Organism: Arachidicoccus ginsenosidimutans (Prokaryotes > Bacteria > Bacteroidota > Arachidicoccus)
The steps and any description are KEGG's general ones. This genome's genes are matched to them by orthology.
Only part of this genome's gene assignments is listed here.
Class: Metabolism > Xenobiotics biodegradation and metabolism

Reactions
Chloroacetaldehyde => Chloroacetic acid. Chloroacetaldehyde + NAD+ + H2O <=> Chloroacetic acid + NADH + H+ (R05286, EC 1.2.1.3). Catalysed by aldehyde dehydrogenase (NAD+): A9P82_04085.
trans-3-Chloroallyl aldehyde => trans-3-Chloroacrylic acid. trans-3-Chloroallyl aldehyde + H2O <=> trans-3-Chloroacrylic acid + 2 H+ (R05237, EC 1.2.1.3). Catalysed by aldehyde dehydrogenase (NAD+): A9P82_04085.
cis-3-Chloroallyl aldehyde => cis-3-Chloroacrylic acid. cis-3-Chloroallyl aldehyde + H2O <=> cis-3-Chloroacrylic acid + 2 H+ (R05238, EC 1.2.1.3). Catalysed by aldehyde dehydrogenase (NAD+): A9P82_04085.
